Histidine metabolism - Gloeobacter morelensis
KEGG pathway gml00340
Organism: Gloeobacter morelensis (Prokaryotes > Bacteria > Cyanobacteriota > Gloeobacter)
Genes are placed on KEGG's reference pathway by orthology. The organism may not use every step.
Class: Metabolism > Amino acid metabolism

Histidine biosynthesis, PRPP => histidine (module M00026, complete in this genome):
(1) 5-Phospho-alpha-D-ribose 1-diphosphate <=> 1-(5-Phospho-D-ribosyl)-ATP. 1-(5-Phospho-D-ribosyl)-ATP + Diphosphate <=> ATP + 5-Phospho-alpha-D-ribose 1-diphosphate (R01071, EC 2.4.2.17). Catalysed by ATP phosphoribosyltransferase: ISF26_21100; ATP phosphoribosyltransferase regulatory subunit: ISF26_09425.
(2) 1-(5-Phospho-D-ribosyl)-ATP => Phosphoribosyl-AMP. 1-(5-Phospho-D-ribosyl)-ATP + H2O <=> Phosphoribosyl-AMP + Diphosphate (R04035, EC 3.6.1.31). Catalysed by phosphoribosyl-AMP cyclohydrolase / phosphoribosyl-ATP pyrophosphohydrolase: ISF26_18585.
(3) Phosphoribosyl-AMP => 5-(5-Phospho-D-ribosylaminoformimino)-1-(5-phosphoribosyl)-imidazole-4-carboxamide. Phosphoribosyl-AMP + H2O <=> 5-(5-Phospho-D-ribosylaminoformimino)-1-(5-phosphoribosyl)-imidazole-4-carboxamide (R04037, EC 3.5.4.19). Catalysed by phosphoribosyl-AMP cyclohydrolase / phosphoribosyl-ATP pyrophosphohydrolase: ISF26_18585.
(4) 5-(5-Phospho-D-ribosylaminoformimino)-1-(5-phosphoribosyl)-imidazole-4-carboxamide <=> N-(5'-Phospho-D-1'-ribulosylformimino)-5-amino-1-(5''-phospho-D-ribosyl)-4-imidazolecarboxamide (R04640, EC 5.3.1.16). Catalysed by phosphoribosylformimino-5-aminoimidazole carboxamide ribotide isomerase: hisA (ISF26_15055).
(5) N-(5'-Phospho-D-1'-ribulosylformimino)-5-amino-1-(5''-phospho-D-ribosyl)-4-imidazolecarboxamide => D-erythro-1-(Imidazol-4-yl)glycerol 3-phosphate. N-(5'-Phospho-D-1'-ribulosylformimino)-5-amino-1-(5''-phospho-D-ribosyl)-4-imidazolecarboxamide + L-Glutamine <=> D-erythro-1-(Imidazol-4-yl)glycerol 3-phosphate + 1-(5'-Phosphoribosyl)-5-amino-4-imidazolecarboxamide + L-Glutamate (R04558, EC 4.3.2.10). Catalysed by imidazole glycerol-phosphate synthase subunit HisF: hisF (ISF26_19945); imidazole glycerol-phosphate synthase subunit HisH: hisH (ISF26_20070).
(6) D-erythro-1-(Imidazol-4-yl)glycerol 3-phosphate => 3-(Imidazol-4-yl)-2-oxopropyl phosphate. D-erythro-1-(Imidazol-4-yl)glycerol 3-phosphate <=> 3-(Imidazol-4-yl)-2-oxopropyl phosphate + H2O (R03457, EC 4.2.1.19). Catalysed by imidazoleglycerol-phosphate dehydratase: hisB (ISF26_03600).
(7) 3-(Imidazol-4-yl)-2-oxopropyl phosphate <=> L-Histidinol phosphate. L-Histidinol phosphate + 2-Oxoglutarate <=> 3-(Imidazol-4-yl)-2-oxopropyl phosphate + L-Glutamate (R03243, EC 2.6.1.9). Catalysed by histidinol-phosphate aminotransferase: ISF26_02650, ISF26_19475.
(8) L-Histidinol phosphate => L-Histidinol. L-Histidinol phosphate + H2O <=> L-Histidinol + Orthophosphate (R03013, EC 3.1.3.15). Catalysed by histidinol-phosphatase: ISF26_06250.
(9) L-Histidinol => L-Histidinal. L-Histidinol + NAD+ <=> L-Histidinal + NADH + H+ (R03012, EC 1.1.1.23). Catalysed by histidinol dehydrogenase: hisD (ISF26_19480).
(10) L-Histidinal => L-Histidine. L-Histidinal + H2O + NAD+ <=> L-Histidine + NADH + H+ (R01163, EC 1.1.1.23). Catalysed by histidinol dehydrogenase: hisD.

Further reactions:
* L-Histidine => Urocanate. L-Histidine <=> Urocanate + Ammonia (R01168, EC 4.3.1.3). Catalysed by histidine ammonia-lyase: hutH (ISF26_03010).
* L-Histidine => Hercynine. L-Histidine + 3 S-Adenosyl-L-methionine + H+ <=> Hercynine + 3 S-Adenosyl-L-homocysteine (R01169, EC 2.1.1.44). Catalysed by L-histidine Nalpha-methyltransferase: egtD (ISF26_04335).

Modules complete in this genome:
* Histidine biosynthesis, PRPP => histidine (M00026)
